MapMan bin: Protein translocation > peroxisome > importomer translocation system > receptor export system > Pex1-Pex6 subcomplex > component Pex1
Species: Spirodela polyrhiza
Database: MapMan bin assignment (MapMan store resource 545)
Identifier: 23.4.1.5.1.1
Parent bin: Protein translocation > peroxisome > importomer translocation system > receptor export system > Pex1-Pex6 subcomplex

Genes assigned to this bin (1):
- spipo8g0021800
